Path2Models BMID000000141336: Butirosin and neomycin biosynthesis
Organism: Ricinus communis
1 reaction and 5 genes.
The model assigns no subsystems; reactions are grouped by the KEGG pathway of their KEGG reaction, so a group may be only a fragment of its pathway. Arrows are two-way because the pipeline did not curate directions.

1. ATP:D-glucose 6-phosphotransferase (MNXR2720_i), EC 2.7.1.1, 2.7.1.2
   H(+) + beta-D-glucose 6-phosphate(2-) + ADP <-> ATP + D-glucopyranose  (intracellular)
   Genes: LOC8288728 or LOC8265150 or LOC8273773 or LOC8274337 or LOC8274653